# O-Antigen nucleotide sugar biosynthesis - Solidesulfovibrio magneticus
KEGG pathway dma00541
Organism: Solidesulfovibrio magneticus (Prokaryotes > Bacteria > Thermodesulfobacteriota > Solidesulfovibrio)
Projected from a reference pathway through KEGG orthologs, so not all of it need apply to this organism.
Class: Metabolism > Glycan biosynthesis and metabolism

The O-antigen is a repetitive glycan polymer with a repeat unit of two to six sugar residues, and comprises the outermost and immunogenic domain of the lipopolysaccharide (map00540). Most of the sugar residues are derived from nucleotide sugars and the genes for their biosynthesis seem to be well conserved among Gram-negative bacterial species. They include UDP-sugars synthesized from Glc-1P via UDP-Glc or from GlcNAc-1P via UDP-GlcNAc, GDP-sugars synthesized from Fru-6P via GDP-Man, and dTDP-sugars and CDP-sugars synthesized from Glc-1P via dTDP-Glc and CDP-Glc, respectively. CMP-sugars are also synthesized from UDP-GlcNAc. The O-antigen nucleotide sugar biosynthesis genes often form gene clusters with glycosyltransferase genes and other processing genes such as for translocation and polymerization.

dTDP-L-Rha biosynthesis, Glc-1P => dTDP-L-Rha (module M00793, complete in this genome):
(1) D-Glucose 1-phosphate => dTDP-glucose. dTTP + D-Glucose 1-phosphate <=> Diphosphate + dTDP-glucose (R02328, EC 2.7.7.24). Catalysed by glucose-1-phosphate thymidylyltransferase: rmlA (DMR_39140).
(2) dTDP-glucose => dTDP-4-oxo-6-deoxy-D-glucose. dTDP-glucose <=> dTDP-4-oxo-6-deoxy-D-glucose + H2O (R06513, EC 4.2.1.46). Catalysed by dTDP-glucose 4,6-dehydratase: rmlB (DMR_28600).
(3) dTDP-4-oxo-6-deoxy-D-glucose <=> dTDP-4-dehydro-beta-L-rhamnose (R06514, EC 5.1.3.13). Catalysed by dTDP-4-dehydrorhamnose 3,5-epimerase: rmlC (DMR_17990).
(4) dTDP-4-dehydro-beta-L-rhamnose => dTDP-L-rhamnose. dTDP-L-rhamnose + NADP+ <=> dTDP-4-dehydro-beta-L-rhamnose + NADPH + H+ (R02777, EC 1.1.1.133). Catalysed by dTDP-4-dehydrorhamnose reductase: rmlD (DMR_28610).

GDP-D-Rha4N biosynthesis, Fru-6P => GDP-D-Rha4N (module M01006, complete in this genome):
(1) D-Fructose 6-phosphate => D-Mannose 6-phosphate. D-Mannose 6-phosphate <=> D-Fructose 6-phosphate (R00772, EC 5.3.1.8). Catalysed by mannose-1-phosphate guanylyltransferase / mannose-6-phosphate isomerase: xanB (DMR_18000).
(2) D-Mannose 6-phosphate <=> D-Mannose 1-phosphate (R01818, EC 5.4.2.8). Catalysed by phosphomannomutase / phosphoglucomutase: DMR_27100.
(3) D-Mannose 1-phosphate <=> GDP-mannose. GTP + D-Mannose 1-phosphate <=> Diphosphate + GDP-mannose (R00885, EC 2.7.7.13). Catalysed by mannose-1-phosphate guanylyltransferase / mannose-6-phosphate isomerase: xanB.
(4) GDP-mannose => GDP-4-dehydro-6-deoxy-D-mannose. GDP-mannose <=> GDP-4-dehydro-6-deoxy-D-mannose + H2O (R00888, EC 4.2.1.47). Catalysed by GDPmannose 4,6-dehydratase: gmd (DMR_26790), gmd (DMR_26800).
(5) GDP-4-dehydro-6-deoxy-D-mannose => GDP-4-amino-4,6-dideoxy-alpha-D-mannose. GDP-4-amino-4,6-dideoxy-alpha-D-mannose + 2-Oxoglutarate <=> GDP-4-dehydro-6-deoxy-D-mannose + L-Glutamate (R10460, EC 2.6.1.102). Catalysed by perosamine synthetase: DMR_40520.

UDP-GalNAcA biosynthesis, UDP-GlcNAc => UDP-GalNAcA (module M01036, partly present):
(1) UDP-N-acetyl-alpha-D-glucosamine => UDP-N-acetyl-2-amino-2-deoxy-D-glucuronate. UDP-N-acetyl-alpha-D-glucosamine + 2 NAD+ + H2O <=> UDP-N-acetyl-2-amino-2-deoxy-D-glucuronate + 2 NADH + 2 H+ (R00421, EC 1.1.1.136). Catalysed by UDP-N-acetyl-D-glucosamine/UDP-N-acetyl-D-galactosamine dehydrogenase: DMR_35790.
(2) UDP-N-acetyl-2-amino-2-deoxy-D-glucuronate <=> UDP-N-acetyl-D-galactosaminuronic acid. Reaction R08706. No gene is listed for this step.
(3) From the substrate of step 1: UDP-N-acetyl-alpha-D-glucosamine => UDP-N-acetyl-D-galactosamine. Reaction R00418. No gene is listed for this step.
(4) UDP-N-acetyl-D-galactosamine => UDP-N-acetyl-D-galactosaminuronic acid. UDP-N-acetyl-D-galactosamine + 2 NAD+ + H2O <=> UDP-N-acetyl-D-galactosaminuronic acid + 2 NADH + 2 H+ (R06894, EC 1.1.1.-). Catalysed by UDP-N-acetyl-D-glucosamine/UDP-N-acetyl-D-galactosamine dehydrogenase: DMR_35790.

Further reactions:
* UDP-N-acetyl-alpha-D-glucosamine => UDP-2-acetamido-2,6-dideoxy-beta-L-arabino-hexos-4-ulose. UDP-N-acetyl-alpha-D-glucosamine <=> UDP-2-acetamido-2,6-dideoxy-beta-L-arabino-hexos-4-ulose + H2O (R09697, EC 4.2.1.115). Catalysed by UDP-N-acetylglucosamine 4,6-dehydratase: DMR_40270.
* UDP-glucose => UDP-glucuronate. UDP-glucose + H2O + 2 NAD+ <=> UDP-glucuronate + 2 NADH + 2 H+ (R00286, EC 1.1.1.22). Catalysed by UDPglucose 6-dehydrogenase: rkpK (DMR_27530).
* Pseudaminic acid => CMP-pseudaminic acid. Pseudaminic acid + CTP <=> CMP-pseudaminic acid + Diphosphate (R09843, EC 2.7.7.81). Catalysed by pseudaminic acid cytidylyltransferase: DMR_24560.
* CDP-4-dehydro-6-deoxy-D-glucose => CDP-4-dehydro-3,6-dideoxy-D-glucose. CDP-4-dehydro-3,6-dideoxy-D-glucose + NAD+ + H2O <=> CDP-4-dehydro-6-deoxy-D-glucose + NADH + H+ (R03391, EC 1.17.1.1). Catalysed by CDP-4-dehydro-6-deoxyglucose reductase, E1: DMR_p1_00330.
* CDP-4-dehydro-6-deoxy-D-glucose => CDP-4-dehydro-3,6-dideoxy-D-glucose. CDP-4-dehydro-3,6-dideoxy-D-glucose + NADP+ + H2O <=> CDP-4-dehydro-6-deoxy-D-glucose + NADPH + H+ (R03392, EC 1.17.1.1). Catalysed by CDP-4-dehydro-6-deoxyglucose reductase, E1: DMR_p1_00330.
* CDP-3,6-dideoxy-D-glucose <=> CDP-3,6-dideoxy-D-mannose (R04266, EC 5.1.3.10). Catalysed by CDP-paratose 2-epimerase: DMR_38130, DMR_38140.
* GDP-4-dehydro-6-deoxy-D-mannose => GDP-L-fucose. GDP-L-fucose + NADP+ <=> GDP-4-dehydro-6-deoxy-D-mannose + NADPH + H+ (R05692, EC 1.1.1.271). Catalysed by GDP-L-fucose synthase: fcl (DMR_38920), fcl (DMR_p1_00320).
* D-Glucose 1-phosphate <=> UDP-glucose. UTP + D-Glucose 1-phosphate <=> Diphosphate + UDP-glucose (R00289, EC 2.7.7.9). Catalysed by UTP--glucose-1-phosphate uridylyltransferase: gtaB (DMR_25690).
* N-Acetyl-alpha-D-glucosamine 1-phosphate => UDP-N-acetyl-alpha-D-glucosamine. UTP + N-Acetyl-alpha-D-glucosamine 1-phosphate <=> Diphosphate + UDP-N-acetyl-alpha-D-glucosamine (R00416, EC 2.7.7.23). Catalysed by bifunctional UDP-N-acetylglucosamine pyrophosphorylase / glucosamine-1-phosphate N-acetyltransferase: glmU (DMR_04840).

Other genes on the map:
* DMR_00110: putative UDP-glucuronate 5'-epimerase [K08679; EC 5.1.3.6]

Compounds on the reference map, across all species:
UDP-glucose; UDP-N-acetyl-alpha-D-glucosamine; UDP-alpha-D-galactose; D-Fructose 6-phosphate; GDP-mannose; D-Glucose 1-phosphate; CMP-N-acetylneuraminate; UDP-glucuronate; UDP-N-acetyl-D-galactosamine; N-Acetylneuraminate; D-Mannose 6-phosphate; GDP-L-fucose; CDP-glucose; UDP-D-galacturonate; D-Mannose 1-phosphate; N-Acetyl-D-mannosamine; dTDP-4-dehydro-beta-L-rhamnose; dTDP-glucose; UDP-N-acetyl-D-mannosamine; CDP-4-dehydro-6-deoxy-D-glucose; GDP-4-dehydro-6-deoxy-D-mannose; CDP-abequose; UDP-L-iduronate; GDP-6-deoxy-D-talose; GDP-6-deoxy-D-mannose; dTDP-6-deoxy-beta-L-talose; dTDP-L-rhamnose; CDP-3,6-dideoxy-D-glucose; CDP-3,6-dideoxy-D-mannose; UDP-alpha-D-galactofuranose; dTDP-4-amino-4,6-dideoxy-D-glucose; CDP-4-dehydro-3,6-dideoxy-D-glucose; dTDP-4-amino-4,6-dideoxy-D-galactose; N-Acetyl-alpha-D-glucosamine 1-phosphate; UDP-N-acetyl-2-amino-2-deoxy-D-glucuronate; UDP-2-acetamido-4-dehydro-2,6-dideoxyglucose; UDP-2-acetamido-4-amino-2,4,6-trideoxy-alpha-D-glucose; dTDP-4-acetamido-4,6-dideoxy-D-glucose; UDP-N-acetyl-D-mannosaminouronate; dTDP-D-fucose; dTDP-4-oxo-6-deoxy-D-glucose; dTDP-3-oxo-6-deoxy-D-glucose; dTDP-3-amino-3,6-dideoxy-D-glucose; UDP-N-acetyl-D-galactosaminuronic acid; CDP-4-dehydro-3,6-dideoxy-D-glucose epimer; CDP-ascarylose; UDP-2,3-diacetamido-2,3-dideoxy-alpha-D-glucuronate; UDP-2,3-diacetamido-2,3-dideoxy-alpha-D-mannuronate; UDP-2-acetamido-2,6-dideoxy-beta-L-arabino-hexos-4-ulose; dTDP-3-amino-3,6-dideoxy-alpha-D-galactopyranose; dTDP-3-dehydro-6-deoxy-alpha-D-galactopyranose; UDP-4-amino-4,6-dideoxy-N-acetyl-beta-L-altrosamine; UDP-2,4-bis(acetamido)-2,4,6-trideoxy-beta-L-altropyranose; 2,4-Bis(acetamido)-2,4,6-trideoxy-beta-L-altropyranose; Pseudaminic acid; CMP-pseudaminic acid; dTDP-3-acetamido-3,6-dideoxy-alpha-D-galactopyranose; UDP-2-acetamido-3-amino-2,3-dideoxy-alpha-D-glucuronate; UDP-2-acetamido-2-deoxy-alpha-D-ribo-hex-3-uluronate; dTDP-4-acetamido-4,6-dideoxy-alpha-D-galactose; GDP-4-dehydro-3,6-dideoxy-alpha-D-mannose; GDP-beta-L-colitose; GDP-4-amino-4,6-dideoxy-alpha-D-mannose; GDP-4-acetamido-4,6-dideoxy-alpha-D-mannose; dTDP-alpha-D-fucofuranose; UDP-2-acetamido-2,6-dideoxy-beta-L-talose; UDP-2-acetamido-2,6-dideoxy-beta-L-lyxo-4-hexulose; UDP-N-acetyl-beta-L-fucosamine; UDP-2-acetamido-2-deoxy-alpha-D-galacturonamide; UDP-2,3-dideoxy-2-acetamido-3-acetamidino-alpha-D-mannuronic acid; UDP-2-acetamido-4-(D-alanylamino)-2,4,6-trideoxy-alpha-D-glucopyranose; UDP-2-acetamido-4-(D-alanylamino)-2,4,6-trideoxy-alpha-D-mannopyranose; 2-Acetamido-4-(D-alanylamino)-2,4,6-trideoxy-D-mannopyranose; 5-N-Acetyl-7-N-(D-alanyl)-legionaminic acid; CMP-5-N-acetyl-7-N-(D-alanyl)-legionaminic acid; UDP-2,4-diacetamido-2,4,6-trideoxy-beta-L-idose; UDP-2,4-diacetamido-2,4,6-trideoxy-beta-L-gulose; 2,4-Diacetamido-2,4,6-trideoxy-beta-L-gulose; 5,7-Diacetamido-3,5,7,9-tetradeoxy-L-glycero-D-galacto-non-2-ulosonic acid; CMP-5,7-diacetamido-3,5,7,9-tetradeoxy-L-glycero-D-galacto-non-2-ulosonic acid; dTDP-3-acetamido-3,6-dideoxy-alpha-D-glucose; UDP-2-acetamido-2,6-dideoxy-beta-L-mannose; UDP-2-acetamido-2,6-dideoxy-beta-L-glucose; UDP-2-acetamido-2,6-dideoxy-alpha-D-galactose; UDP-2-acetamido-2,6-dideoxy-alpha-D-glucose; UDP-2,6-dideoxy-2-acetamidino-beta-L-galactose; UDP-4-amino-4,6-dideoxy-N-acetyl-beta-L-idosamine; GDP-N-formyl-alpha-D-perosamine; UDP-2-acetamido-4-amino-2,4,6-trideoxy-D-galactose; UDP-2-acetamido-2-deoxy-L-altruronic acid

Modules complete in this genome:
* ADP-LDmanHep biosynthesis, sedoheptulose-7P => ADP-LDmanHep (M00064)
* dTDP-L-Rha biosynthesis, Glc-1P => dTDP-L-Rha (M00793)
* GDP-L-Fuc biosynthesis, GDP-Man => GDP-L-Fuc (M01016)
* GDP-DDmanHep biosynthesis, sedoheptulose-7P => GDP-DDmanHep (M01028)
* GDP-D-Rha4N biosynthesis, Fru-6P => GDP-D-Rha4N (M01006)

Related pathways:
* Amino sugar and nucleotide sugar metabolism
